Regulon: Zpz_sc01642.1.g00060.1.am.mk targets (part 1 of 2)
Species: Zoysia pacifica
Database: PlantRegMap

Genes with the motif in their promoter (1251):
Zpz_sc04731.1.g00030.1.sm.mkhc, Zpz_sc00174.1.g00540.1.sm.mkhc, Zpz_sc01610.1.g00020.1.sm.mk, Zpz_sc01216.1.g00070.1.sm.mk, Zpz_sc05954.1.g00010.1.am.mk, Zpz_sc01446.1.g00040.1.am.mk, Zpz_sc00434.1.g00180.1.am.mk, Zpz_sc00818.1.g00030.1.sm.mkhc, Zpz_sc00069.1.g00400.1.sm.mk, Zpz_sc02434.1.g00050.1.sm.mkhc, Zpz_sc00104.1.g00420.1.am.mk, Zpz_sc03274.1.g00020.1.am.mk, Zpz_sc00283.1.g00100.1.am.mk, Zpz_sc01710.1.g00050.1.sm.mk, Zpz_sc00015.1.g00230.1.sm.mkhc, Zpz_sc00257.1.g00470.1.am.mk, Zpz_sc05208.1.g00010.1.am.mk, Zpz_sc00763.1.g00080.1.sm.mk, Zpz_sc00154.1.g00020.1.am.mk, Zpz_sc00687.1.g00240.1.sm.mkhc, Zpz_sc01775.1.g00100.1.sm.mk, Zpz_sc00264.1.g00420.1.am.mkhc, Zpz_sc00898.1.g00020.1.sm.mk, Zpz_sc00020.1.g00550.1.sm.mkhc, Zpz_sc01448.1.g00090.1.am.mk,
Zpz_sc01469.1.g00060.1.sm.mkhc, Zpz_sc04410.1.g00050.1.am.mk, Zpz_sc00564.1.g00190.1.sm.mkhc, Zpz_sc00001.1.g02180.1.am.mk, Zpz_sc03557.1.g00020.1.am.mk, Zpz_sc06349.1.g00020.1.am.mk, Zpz_sc02911.1.g00070.1.am.mkhc, Zpz_sc00764.1.g00050.1.sm.mk, Zpz_sc01039.1.g00010.1.am.mk, Zpz_sc03675.1.g00010.1.am.mk, Zpz_sc01272.1.g00070.1.am.mk, Zpz_sc00876.1.g00200.1.am.mk, Zpz_sc01244.1.g00070.1.am.mk, Zpz_sc02189.1.g00090.1.am.mk, Zpz_sc00043.1.g00360.1.am.mk, Zpz_sc02054.1.g00060.1.am.mk, Zpz_sc02497.1.g00110.1.am.mk, Zpz_sc00022.1.g00110.1.sm.mk, Zpz_sc05356.1.g00030.1.sm.mk, Zpz_sc02506.1.g00010.1.am.mk, Zpz_sc02077.1.g00080.1.sm.mkhc, Zpz_sc00707.1.g00190.1.am.mk, Zpz_sc04055.1.g00030.1.am.mk, Zpz_sc00591.1.g00080.1.am.mk, Zpz_sc01715.1.g00060.1.sm.mkhc,
Zpz_sc03211.1.g00030.1.am.mk, Zpz_sc02988.1.g00040.1.am.mk, Zpz_sc01089.1.g00090.1.am.mkhc, Zpz_sc00372.1.g00050.1.am.mk, Zpz_sc00927.1.g00130.1.am.mk, Zpz_sc04378.1.g00040.1.sm.mk, Zpz_sc02748.1.g00050.1.am.mk, Zpz_sc02677.1.g00040.1.sm.mk, Zpz_sc03609.1.g00020.1.am.mk, Zpz_sc01411.1.g00120.1.am.mk, Zpz_sc01072.1.g00120.1.sm.mkhc, Zpz_sc00539.1.g00240.1.sm.mk, Zpz_sc01988.1.g00050.1.sm.mkhc, Zpz_sc01796.1.g00110.1.sm.mkhc, Zpz_sc01720.1.g00200.1.es.mkhc, Zpz_sc00235.1.g00370.1.sm.mk, Zpz_sc01324.1.g00130.1.sm.mk, Zpz_sc01121.1.g00090.1.sm.mk, Zpz_sc09207.1.g00010.1.am.mk, Zpz_sc03091.1.g00020.1.am.mk, Zpz_sc01103.1.g00180.1.am.mkhc, Zpz_sc00267.1.g00240.1.sm.mkhc, Zpz_sc03463.1.g00070.1.am.mk, Zpz_sc01610.1.g00030.1.sm.mkhc, Zpz_sc00487.1.g00030.1.am.mk,
Zpz_sc00091.1.g00180.1.sm.mkhc, Zpz_sc03884.1.g00010.1.sm.mkhc, Zpz_sc00086.1.g00730.1.am.mk, Zpz_sc01406.1.g00080.1.am.mk, Zpz_sc00777.1.g00030.1.sm.mk, Zpz_sc03872.1.g00020.1.am.mk, Zpz_sc00562.1.g00280.1.sm.mkhc, Zpz_sc00313.1.g00050.1.am.mkhc, Zpz_sc01972.1.g00020.1.sm.mkhc, Zpz_sc00351.1.g00260.1.sm.mk, Zpz_sc00043.1.g00210.1.am.mk, Zpz_sc00452.1.g00170.1.sm.mkhc, Zpz_sc00024.1.g00280.1.am.mk, Zpz_sc00174.1.g00300.1.sm.mk, Zpz_sc00130.1.g00500.1.sm.mk, Zpz_sc00424.1.g00160.1.am.mk, Zpz_sc04355.1.g00050.1.sm.mk, Zpz_sc02168.1.g00040.1.sm.mk, Zpz_sc00013.1.g00150.1.sm.mk, Zpz_sc02465.1.g00010.1.am.mk, Zpz_sc00044.1.g00140.1.am.mk, Zpz_sc00687.1.g00180.1.sm.mkhc, Zpz_sc00857.1.g00280.1.sm.mkhc, Zpz_sc02213.1.g00050.1.sm.mkhc, Zpz_sc00518.1.g00120.1.am.mk,
Zpz_sc00234.1.g00110.1.sm.mkhc, Zpz_sc04244.1.g00040.1.am.mk, Zpz_sc00123.1.g00150.1.am.mkhc, Zpz_sc00977.1.g00100.1.sm.mk, Zpz_sc02003.1.g00100.1.am.mk, Zpz_sc00145.1.g00390.1.am.mk, Zpz_sc00069.1.g00390.1.am.mk, Zpz_sc06471.1.g00010.1.am.mk, Zpz_sc00660.1.g00280.1.sm.mkhc, Zpz_sc01146.1.g00140.1.am.mk, Zpz_sc00519.1.g00010.1.sm.mk, Zpz_sc01090.1.g00130.1.sm.mkhc, Zpz_sc02190.1.g00090.1.am.mk, Zpz_sc00286.1.g00280.1.am.mk, Zpz_sc00499.1.g00240.1.sm.mkhc, Zpz_sc01926.1.g00110.1.sm.mkhc, Zpz_sc00693.1.g00020.1.am.mkhc, Zpz_sc00631.1.g00010.1.sm.mkhc, Zpz_sc00657.1.g00210.1.sm.mkhc, Zpz_sc00285.1.g00160.1.sm.mk, Zpz_sc00505.1.g00130.1.am.mk, Zpz_sc02688.1.g00110.1.am.mk, Zpz_sc00663.1.g00170.1.am.mk, Zpz_sc01184.1.g00040.1.sm.mkhc, Zpz_sc00082.1.g00220.1.am.mk,
Zpz_sc00930.1.g00050.1.sm.mkhc, Zpz_sc00016.1.g01150.1.sm.mkhc, Zpz_sc01051.1.g00170.1.am.mk, Zpz_sc01720.1.g00020.1.am.mkhc, Zpz_sc02506.1.g00130.1.sm.mk, Zpz_sc02496.1.g00030.1.am.mkhc, Zpz_sc01925.1.g00080.1.sm.mkhc, Zpz_sc00723.1.g00070.1.sm.mk, Zpz_sc01298.1.g00170.1.sm.mk, Zpz_sc01265.1.g00030.1.am.mk, Zpz_sc00639.1.g00040.1.am.mk, Zpz_sc05255.1.g00010.1.am.mk, Zpz_sc00546.1.g00220.1.sm.mkhc, Zpz_sc00371.1.g00200.1.sm.mk, Zpz_sc00553.1.g00290.1.sm.mkhc, Zpz_sc00288.1.g00140.1.am.mk, Zpz_sc00238.1.g00390.1.sm.mkhc, Zpz_sc03857.1.g00030.1.am.mk, Zpz_sc01305.1.g00020.1.es.mkhc, Zpz_sc00997.1.g00080.1.am.mk, Zpz_sc00588.1.g00360.1.am.mk, Zpz_sc00084.1.g00200.1.am.mk, Zpz_sc02904.1.g00030.1.sm.mk, Zpz_sc02084.1.g00120.1.am.mk, Zpz_sc03783.1.g00060.1.sm.mk,
Zpz_sc03539.1.g00090.1.am.mk, Zpz_sc01850.1.g00080.1.am.mkhc, Zpz_sc00011.1.g00770.1.sm.mkhc, Zpz_sc00635.1.g00050.1.am.mk, Zpz_sc00175.1.g00300.1.am.mkhc, Zpz_sc05395.1.g00020.1.am.mk, Zpz_sc02743.1.g00070.1.sm.mk, Zpz_sc01528.1.g00020.1.sm.mkhc, Zpz_sc12076.1.g00010.1.am.mk, Zpz_sc00628.1.g00290.1.sm.mk, Zpz_sc00535.1.g00290.1.sm.mkhc, Zpz_sc02565.1.g00040.1.am.mk, Zpz_sc00836.1.g00110.1.sm.mk, Zpz_sc00055.1.g00820.1.am.mk, Zpz_sc03065.1.g00040.1.am.mk, Zpz_sc00665.1.g00020.1.sm.mkhc, Zpz_sc05192.1.g00010.1.sm.mk, Zpz_sc01894.1.g00170.1.sm.mkhc, Zpz_sc01954.1.g00050.1.sm.mkhc, Zpz_sc01692.1.g00120.1.am.mk, Zpz_sc00496.1.g00080.1.am.mk, Zpz_sc01895.1.g00010.1.sm.mk, Zpz_sc00414.1.g00190.1.sm.mk, Zpz_sc03306.1.g00090.1.am.mk, Zpz_sc02871.1.g00020.1.sm.mk,
Zpz_sc00160.1.g00360.1.am.mk, Zpz_sc03565.1.g00020.1.am.mk, Zpz_sc00338.1.g00010.1.sm.mk, Zpz_sc00717.1.g00300.1.sm.mk, Zpz_sc00399.1.g00050.1.am.mk, Zpz_sc00548.1.g00100.1.sm.mkhc, Zpz_sc00935.1.g00050.1.sm.mkhc, Zpz_sc00127.1.g00100.1.sm.mkhc, Zpz_sc00258.1.g00460.1.sm.mk, Zpz_sc00697.1.g00210.1.am.mk, Zpz_sc00856.1.g00040.1.am.mk, Zpz_sc00936.1.g00020.1.am.mk, Zpz_sc01862.1.g00020.1.sm.mk, Zpz_sc00184.1.g00020.1.am.mk, Zpz_sc00535.1.g00310.1.am.mk, Zpz_sc00072.1.g00010.1.am.mk, Zpz_sc01282.1.g00220.1.am.mk, Zpz_sc02788.1.g00050.1.sm.mkhc, Zpz_sc00011.1.g00340.1.sm.mkhc, Zpz_sc00743.1.g00040.1.am.mk, Zpz_sc00858.1.g00210.1.am.mkhc, Zpz_sc02723.1.g00010.1.am.mk, Zpz_sc00312.1.g00100.1.am.mk, Zpz_sc00883.1.g00200.1.sm.mk, Zpz_sc04295.1.g00050.1.am.mk,
Zpz_sc01951.1.g00100.1.am.mk, Zpz_sc01399.1.g00050.1.am.mk, Zpz_sc01717.1.g00020.1.sm.mk, Zpz_sc00315.1.g00080.1.sm.mkhc, Zpz_sc00099.1.g00200.1.am.mk, Zpz_sc02434.1.g00010.1.am.mk, Zpz_sc00275.1.g00400.1.am.mk, Zpz_sc00856.1.g00280.1.sm.mkhc, Zpz_sc01963.1.g00150.1.sm.mkhc, Zpz_sc00708.1.g00020.1.sm.mkhc, Zpz_sc00461.1.g00320.1.sm.mkhc, Zpz_sc02784.1.g00050.1.sm.mk, Zpz_sc02812.1.g00070.1.sm.mkhc, Zpz_sc05103.1.g00010.1.am.mk, Zpz_sc03071.1.g00080.1.sm.mk, Zpz_sc00030.1.g00840.1.am.mk, Zpz_sc02842.1.g00010.1.sm.mkhc, Zpz_sc00434.1.g00080.1.sm.mkhc, Zpz_sc01324.1.g00060.1.am.mk, Zpz_sc01104.1.g00140.1.sm.mk, Zpz_sc00756.1.g00170.1.am.mk, Zpz_sc01509.1.g00020.1.es.mkhc, Zpz_sc00734.1.g00100.1.am.mkhc, Zpz_sc02141.1.g00080.1.sm.mkhc, Zpz_sc01049.1.g00010.1.sm.mk,
Zpz_sc03087.1.g00040.1.sm.mk, Zpz_sc01282.1.g00080.1.sm.mk, Zpz_sc00017.1.g00160.1.sm.mk, Zpz_sc00891.1.g00040.1.sm.mkhc, Zpz_sc03118.1.g00080.1.es.mkhc, Zpz_sc01103.1.g00110.1.sm.mkhc, Zpz_sc02457.1.g00090.1.am.mk, Zpz_sc03399.1.g00020.1.sm.mk, Zpz_sc01248.1.g00230.1.am.mk, Zpz_sc06272.1.g00020.1.sm.mk, Zpz_sc00011.1.g00720.1.sm.mk, Zpz_sc00426.1.g00250.1.sm.mk, Zpz_sc03185.1.g00020.1.es.mkhc, Zpz_sc00955.1.g00150.1.am.mk, Zpz_sc00358.1.g00360.1.am.mk, Zpz_sc00059.1.g00120.1.sm.mk, Zpz_sc00103.1.g00220.1.am.mk, Zpz_sc00108.1.g00230.1.sm.mkhc, Zpz_sc01556.1.g00020.1.am.mk, Zpz_sc00721.1.g00020.1.sm.mk, Zpz_sc00264.1.g00120.1.sm.mkhc, Zpz_sc03883.1.g00050.1.sm.mk, Zpz_sc01029.1.g00050.1.sm.mk, Zpz_sc01044.1.g00050.1.am.mk, Zpz_sc00031.1.g00670.1.am.mk,
Zpz_sc00360.1.g00070.1.sm.mk, Zpz_sc01350.1.g00060.1.sm.mkhc, Zpz_sc00714.1.g00010.1.am.mkhc, Zpz_sc00393.1.g00310.1.am.mk, Zpz_sc01699.1.g00180.1.am.mk, Zpz_sc01281.1.g00180.1.am.mk, Zpz_sc00034.1.g00690.1.sm.mkhc, Zpz_sc01611.1.g00040.1.sm.mkhc, Zpz_sc02910.1.g00030.1.am.mk, Zpz_sc00620.1.g00270.1.am.mk, Zpz_sc03349.1.g00020.1.am.mk, Zpz_sc00553.1.g00300.1.sm.mkhc, Zpz_sc02565.1.g00050.1.am.mk, Zpz_sc04189.1.g00050.1.sm.mkhc, Zpz_sc01140.1.g00190.1.am.mk, Zpz_sc00907.1.g00210.1.am.mkhc, Zpz_sc01375.1.g00070.1.sm.mk, Zpz_sc00621.1.g00260.1.am.mk, Zpz_sc02986.1.g00080.1.am.mk, Zpz_sc00492.1.g00130.1.sm.mk, Zpz_sc00283.1.g00250.1.am.mk, Zpz_sc00001.1.g00580.1.sm.mk, Zpz_sc00031.1.g00530.1.sm.mk, Zpz_sc01105.1.g00020.1.am.mk, Zpz_sc00306.1.g00070.1.am.mk,
Zpz_sc00232.1.g00520.1.sm.mkhc, Zpz_sc01728.1.g00060.1.am.mk, Zpz_sc01047.1.g00160.1.sm.mkhc, Zpz_sc03028.1.g00060.1.am.mk, Zpz_sc03087.1.g00010.1.am.mk, Zpz_sc00223.1.g00450.1.am.mk, Zpz_sc00027.1.g00290.1.sm.mk, Zpz_sc00934.1.g00210.1.sm.mkhc, Zpz_sc00310.1.g00410.1.am.mk, Zpz_sc03503.1.g00020.1.am.mk, Zpz_sc00040.1.g00180.1.sm.mk, Zpz_sc02269.1.g00060.1.sm.mkhc, Zpz_sc00557.1.g00250.1.sm.mk, Zpz_sc02636.1.g00020.1.sm.mkhc, Zpz_sc00105.1.g00270.1.am.mk, Zpz_sc02606.1.g00090.1.am.mk, Zpz_sc00025.1.g00030.1.am.mk, Zpz_sc00001.1.g01120.1.am.mkhc, Zpz_sc00375.1.g00510.1.am.mk, Zpz_sc00991.1.g00110.1.am.mk, Zpz_sc04975.1.g00020.1.am.mk, Zpz_sc10599.1.g00010.1.am.mk, Zpz_sc01042.1.g00330.1.am.mk, Zpz_sc03945.1.g00010.1.am.mkhc, Zpz_sc00136.1.g00020.1.am.mk,
Zpz_sc00635.1.g00300.1.am.mk, Zpz_sc00655.1.g00040.1.sm.mkhc, Zpz_sc01365.1.g00050.1.sm.mk, Zpz_sc03290.1.g00040.1.sm.mkhc, Zpz_sc00343.1.g00080.1.sm.mk, Zpz_sc00695.1.g00170.1.am.mk, Zpz_sc03932.1.g00030.1.sm.mkhc, Zpz_sc07711.1.g00010.1.am.mk, Zpz_sc02346.1.g00010.1.am.mk, Zpz_sc00171.1.g00660.1.sm.mk, Zpz_sc00650.1.g00160.1.am.mk, Zpz_sc00817.1.g00260.1.am.mk, Zpz_sc02537.1.g00080.1.am.mk, Zpz_sc01762.1.g00010.1.am.mk, Zpz_sc00074.1.g00700.1.am.mk, Zpz_sc02592.1.g00020.1.am.mkhc, Zpz_sc01026.1.g00170.1.am.mk, Zpz_sc01423.1.g00060.1.am.mkhc, Zpz_sc00596.1.g00300.1.am.mk, Zpz_sc01145.1.g00150.1.am.mk, Zpz_sc01070.1.g00120.1.sm.mk, Zpz_sc01322.1.g00080.1.am.mk, Zpz_sc01473.1.g00010.1.am.mk, Zpz_sc02612.1.g00020.1.am.mkhc, Zpz_sc00140.1.g00600.1.am.mk,
Zpz_sc00001.1.g02720.1.am.mk, Zpz_sc00004.1.g01680.1.sm.mkhc, Zpz_sc10244.1.g00010.1.sm.mk, Zpz_sc00267.1.g00120.1.am.mk, Zpz_sc03592.1.g00030.1.sm.mkhc, Zpz_sc06025.1.g00010.1.am.mk, Zpz_sc01049.1.g00020.1.am.mk, Zpz_sc00583.1.g00090.1.am.mk, Zpz_sc03002.1.g00080.1.am.mk, Zpz_sc00315.1.g00160.1.sm.mk, Zpz_sc00286.1.g00380.1.sm.mkhc, Zpz_sc01494.1.g00060.1.am.mk, Zpz_sc01561.1.g00050.1.sm.mk, Zpz_sc00032.1.g00250.1.sm.mk, Zpz_sc00318.1.g00200.1.am.mk, Zpz_sc00997.1.g00090.1.am.mk, Zpz_sc02695.1.g00060.1.am.mk, Zpz_sc00062.1.g00200.1.sm.mkhc, Zpz_sc02506.1.g00140.1.sm.mkhc, Zpz_sc00524.1.g00190.1.sm.mkhc, Zpz_sc03391.1.g00080.1.am.mk, Zpz_sc04585.1.g00010.1.am.mk, Zpz_sc02723.1.g00020.1.am.mk, Zpz_sc05974.1.g00010.1.am.mk, Zpz_sc02559.1.g00060.1.am.mk,
Zpz_sc02044.1.g00110.1.sm.mk, Zpz_sc00003.1.g00340.1.sm.mkhc, Zpz_sc02676.1.g00050.1.sm.mkhc, Zpz_sc00079.1.g00160.1.sm.mkhc, Zpz_sc00719.1.g00150.1.am.mk, Zpz_sc00917.1.g00080.1.am.mk, Zpz_sc02275.1.g00040.1.sm.mk, Zpz_sc00032.1.g00290.1.sm.mkhc, Zpz_sc00069.1.g00060.1.am.mk, Zpz_sc02444.1.g00040.1.sm.mk, Zpz_sc00243.1.g00230.1.sm.mkhc, Zpz_sc00322.1.g00160.1.sm.mk, Zpz_sc00855.1.g00130.1.am.mk, Zpz_sc00568.1.g00110.1.sm.mkhc, Zpz_sc00508.1.g00050.1.am.mk, Zpz_sc00091.1.g00590.1.am.mkhc, Zpz_sc00350.1.g00230.1.am.mk, Zpz_sc01383.1.g00100.1.sm.mk, Zpz_sc01588.1.g00040.1.am.mk, Zpz_sc00660.1.g00260.1.sm.mkhc, Zpz_sc00113.1.g00310.1.sm.mk, Zpz_sc00977.1.g00090.1.am.mk, Zpz_sc00135.1.g00030.1.am.mk, Zpz_sc00651.1.g00040.1.am.mk, Zpz_sc02919.1.g00080.1.sm.mk,
Zpz_sc01372.1.g00050.1.sm.mkhc, Zpz_sc02195.1.g00090.1.am.mk, Zpz_sc06919.1.g00010.1.am.mk, Zpz_sc00586.1.g00370.1.sm.mkhc, Zpz_sc01610.1.g00070.1.sm.mkhc, Zpz_sc00225.1.g00090.1.sm.mk, Zpz_sc03375.1.g00030.1.am.mk, Zpz_sc01225.1.g00120.1.am.mk, Zpz_sc00787.1.g00110.1.sm.mk, Zpz_sc00058.1.g00070.1.am.mk, Zpz_sc04282.1.g00010.1.sm.mk, Zpz_sc02463.1.g00090.1.am.mk, Zpz_sc02246.1.g00030.1.sm.mk, Zpz_sc00777.1.g00060.1.am.mk, Zpz_sc04984.1.g00030.1.am.mk, Zpz_sc01928.1.g00110.1.sm.mk, Zpz_sc00584.1.g00060.1.am.mk, Zpz_sc01319.1.g00030.1.am.mk, Zpz_sc00001.1.g01160.1.sm.mkhc, Zpz_sc08858.1.g00010.1.am.mk, Zpz_sc02904.1.g00040.1.am.mk, Zpz_sc01340.1.g00030.1.sm.mk, Zpz_sc01625.1.g00040.1.am.mk, Zpz_sc01495.1.g00050.1.am.mk, Zpz_sc00547.1.g00070.1.sm.mkhc,
Zpz_sc00145.1.g00030.1.am.mk, Zpz_sc01408.1.g00060.1.sm.mk, Zpz_sc00024.1.g00170.1.am.mk, Zpz_sc00108.1.g00220.1.sm.mkhc, Zpz_sc00227.1.g00300.1.am.mk, Zpz_sc00685.1.g00040.1.sm.mk, Zpz_sc00037.1.g00340.1.sm.mkhc, Zpz_sc00691.1.g00130.1.sm.mk, Zpz_sc00007.1.g00560.1.sm.mkhc, Zpz_sc00036.1.g00090.1.am.mk, Zpz_sc01586.1.g00060.1.am.mk, Zpz_sc02720.1.g00100.1.sm.mk, Zpz_sc03590.1.g00040.1.sm.mk, Zpz_sc01092.1.g00180.1.am.mk, Zpz_sc01230.1.g00140.1.am.mk, Zpz_sc00918.1.g00260.1.sm.mk, Zpz_sc00303.1.g00150.1.am.mk, Zpz_sc00906.1.g00010.1.am.mk, Zpz_sc01776.1.g00050.1.sm.mkhc, Zpz_sc00135.1.g00040.1.sm.mk, Zpz_sc11894.1.g00010.1.am.mk, Zpz_sc01795.1.g00020.1.sm.mk, Zpz_sc00337.1.g00340.1.sm.mk, Zpz_sc03336.1.g00020.1.am.mk, Zpz_sc02075.1.g00170.1.sm.mkhc,
Zpz_sc00726.1.g00010.1.am.mk, Zpz_sc00379.1.g00050.1.am.mk, Zpz_sc01287.1.g00070.1.sm.mk, Zpz_sc00655.1.g00060.1.sm.mk, Zpz_sc03801.1.g00030.1.am.mk, Zpz_sc02258.1.g00100.1.sm.mkhc, Zpz_sc01710.1.g00010.1.sm.mk, Zpz_sc01608.1.g00110.1.sm.mk, Zpz_sc01439.1.g00010.1.sm.mkhc, Zpz_sc00027.1.g00120.1.am.mk, Zpz_sc00306.1.g00170.1.am.mk, Zpz_sc00715.1.g00040.1.sm.mkhc, Zpz_sc03890.1.g00010.1.am.mk, Zpz_sc01396.1.g00140.1.am.mkhc, Zpz_sc00261.1.g00130.1.am.mkhc, Zpz_sc00231.1.g00090.1.sm.mk, Zpz_sc01576.1.g00190.1.am.mk, Zpz_sc00008.1.g00370.1.am.mk, Zpz_sc00097.1.g00640.1.am.mk, Zpz_sc00003.1.g01880.1.am.mk, Zpz_sc00218.1.g00030.1.am.mk, Zpz_sc01694.1.g00200.1.sm.mkhc, Zpz_sc02440.1.g00100.1.am.mk, Zpz_sc00009.1.g00310.1.am.mk, Zpz_sc00887.1.g00130.1.sm.mk,
Zpz_sc00700.1.g00020.1.am.mkhc, Zpz_sc01221.1.g00090.1.sm.mkhc, Zpz_sc02463.1.g00140.1.sm.mk, Zpz_sc00344.1.g00290.1.sm.mkhc, Zpz_sc04844.1.g00020.1.am.mk, Zpz_sc05443.1.g00010.1.am.mk, Zpz_sc00336.1.g00070.1.sm.mkhc, Zpz_sc01028.1.g00110.1.sm.mkhc, Zpz_sc00007.1.g01630.1.am.mk, Zpz_sc00001.1.g01290.1.am.mk, Zpz_sc03399.1.g00030.1.sm.mk, Zpz_sc03135.1.g00100.1.am.mk, Zpz_sc01008.1.g00020.1.am.mk, Zpz_sc00893.1.g00210.1.sm.mk, Zpz_sc01357.1.g00170.1.am.mk, Zpz_sc01790.1.g00060.1.am.mk, Zpz_sc00173.1.g00080.1.am.mk, Zpz_sc00048.1.g00170.1.sm.mk, Zpz_sc00003.1.g01080.1.sm.mkhc, Zpz_sc05843.1.g00010.1.am.mk, Zpz_sc00436.1.g00110.1.am.mk, Zpz_sc04437.1.g00010.1.am.mk, Zpz_sc02410.1.g00020.1.am.mk, Zpz_sc01042.1.g00060.1.am.mk, Zpz_sc00652.1.g00210.1.sm.mkhc,
Zpz_sc00414.1.g00180.1.sm.mkhc, Zpz_sc01025.1.g00090.1.am.mk, Zpz_sc00604.1.g00050.1.am.mk, Zpz_sc02508.1.g00140.1.sm.mkhc, Zpz_sc00356.1.g00220.1.am.mk, Zpz_sc01748.1.g00190.1.am.mk, Zpz_sc02167.1.g00010.1.am.mk, Zpz_sc01482.1.g00100.1.am.mk, Zpz_sc02601.1.g00050.1.am.mk, Zpz_sc00036.1.g00860.1.sm.mkhc, Zpz_sc00421.1.g00310.1.am.mk, Zpz_sc02292.1.g00020.1.am.mk, Zpz_sc05929.1.g00010.1.am.mk, Zpz_sc00039.1.g00600.1.am.mk, Zpz_sc02410.1.g00110.1.sm.mk, Zpz_sc00493.1.g00040.1.am.mk, Zpz_sc00713.1.g00010.1.sm.mk, Zpz_sc00149.1.g00360.1.am.mk, Zpz_sc02569.1.g00110.1.am.mkhc, Zpz_sc00635.1.g00060.1.am.mk, Zpz_sc01078.1.g00200.1.am.mk, Zpz_sc01357.1.g00160.1.am.mk, Zpz_sc00046.1.g01030.1.sm.mkhc, Zpz_sc00366.1.g00230.1.am.mk, Zpz_sc00055.1.g00190.1.am.mk,
Zpz_sc01269.1.g00110.1.am.mk, Zpz_sc01930.1.g00130.1.sm.mk, Zpz_sc06741.1.g00010.1.sm.mk, Zpz_sc00917.1.g00030.1.sm.mkhc, Zpz_sc02598.1.g00040.1.sm.mkhc, Zpz_sc00837.1.g00050.1.sm.mk, Zpz_sc02750.1.g00080.1.sm.mk, Zpz_sc00141.1.g00240.1.am.mk, Zpz_sc01168.1.g00210.1.sm.mkhc, Zpz_sc01258.1.g00120.1.sm.mkhc, Zpz_sc05103.1.g00030.1.am.mk, Zpz_sc03353.1.g00070.1.am.mk, Zpz_sc00371.1.g00270.1.sm.mkhc, Zpz_sc00466.1.g00070.1.am.mk, Zpz_sc02836.1.g00080.1.am.mk, Zpz_sc00931.1.g00200.1.am.mkhc, Zpz_sc05385.1.g00010.1.am.mk, Zpz_sc00254.1.g00110.1.sm.mk, Zpz_sc03995.1.g00040.1.sm.mk, Zpz_sc00686.1.g00260.1.am.mk, Zpz_sc00321.1.g00120.1.am.mk, Zpz_sc02739.1.g00010.1.am.mk, Zpz_sc01696.1.g00030.1.am.mk, Zpz_sc02680.1.g00020.1.am.mk, Zpz_sc00406.1.g00250.1.sm.mk,
Zpz_sc01939.1.g00150.1.sm.mkhc, Zpz_sc00398.1.g00250.1.sm.mkhc, Zpz_sc05026.1.g00010.1.am.mk, Zpz_sc00682.1.g00020.1.am.mk, Zpz_sc03066.1.g00010.1.am.mk, Zpz_sc05354.1.g00010.1.am.mk, Zpz_sc00026.1.g00540.1.am.mk, Zpz_sc00663.1.g00160.1.sm.mk, Zpz_sc03386.1.g00060.1.sm.mkhc, Zpz_sc01170.1.g00090.1.am.mk, Zpz_sc06775.1.g00010.1.sm.mk, Zpz_sc02238.1.g00050.1.am.mkhc, Zpz_sc00433.1.g00010.1.am.mk, Zpz_sc04523.1.g00030.1.am.mk, Zpz_sc04356.1.g00020.1.am.mk, Zpz_sc03353.1.g00060.1.am.mk, Zpz_sc03884.1.g00020.1.am.mkhc, Zpz_sc00012.1.g00840.1.sm.mkhc, Zpz_sc00614.1.g00010.1.am.mk, Zpz_sc01333.1.g00100.1.sm.mk, Zpz_sc01379.1.g00150.1.sm.mk, Zpz_sc04923.1.g00020.1.am.mk, Zpz_sc01032.1.g00100.1.sm.mk, Zpz_sc00779.1.g00170.1.sm.mkhc, Zpz_sc00414.1.g00090.1.sm.mkhc,
Zpz_sc01038.1.g00100.1.am.mk, Zpz_sc03424.1.g00040.1.sm.mkhc, Zpz_sc00113.1.g00610.1.am.mk, Zpz_sc00001.1.g00680.1.sm.mkhc, Zpz_sc05561.1.g00010.1.sm.mkhc, Zpz_sc01144.1.g00070.1.es.mkhc, Zpz_sc00875.1.g00210.1.am.mk, Zpz_sc00001.1.g02920.1.sm.mk, Zpz_sc00589.1.g00170.1.sm.mk, Zpz_sc01484.1.g00020.1.am.mkhc, Zpz_sc01588.1.g00080.1.am.mk, Zpz_sc05001.1.g00020.1.am.mk, Zpz_sc00257.1.g00480.1.am.mk, Zpz_sc02095.1.g00060.1.es.mkhc, Zpz_sc00017.1.g01310.1.am.mk, Zpz_sc01210.1.g00240.1.am.mk, Zpz_sc01709.1.g00100.1.am.mk, Zpz_sc02059.1.g00010.1.sm.mkhc, Zpz_sc00635.1.g00030.1.am.mk, Zpz_sc01598.1.g00110.1.sm.mk, Zpz_sc00050.1.g00300.1.am.mkhc, Zpz_sc00177.1.g00120.1.sm.mkhc, Zpz_sc02395.1.g00050.1.sm.mk, Zpz_sc02468.1.g00160.1.am.mk, Zpz_sc03104.1.g00040.1.sm.mk,
Zpz_sc04600.1.g00010.1.am.mk, Zpz_sc00522.1.g00040.1.sm.mk, Zpz_sc00329.1.g00060.1.sm.mk, Zpz_sc02143.1.g00040.1.am.mk, Zpz_sc01809.1.g00100.1.am.mk, Zpz_sc00687.1.g00020.1.am.mk, Zpz_sc00253.1.g00310.1.sm.mk, Zpz_sc00026.1.g00710.1.sm.mk, Zpz_sc00338.1.g00020.1.sm.mk, Zpz_sc01210.1.g00170.1.sm.mk, Zpz_sc02688.1.g00140.1.am.mk, Zpz_sc00090.1.g00150.1.am.mk, Zpz_sc01534.1.g00080.1.sm.mkhc, Zpz_sc03492.1.g00020.1.sm.mkhc, Zpz_sc00015.1.g00320.1.am.mk, Zpz_sc04090.1.g00030.1.am.mk, Zpz_sc03594.1.g00030.1.am.mk, Zpz_sc00595.1.g00150.1.sm.mkhc, Zpz_sc02054.1.g00050.1.sm.mk, Zpz_sc00759.1.g00100.1.sm.mk, Zpz_sc00029.1.g00540.1.am.mk, Zpz_sc00561.1.g00020.1.am.mk, Zpz_sc01941.1.g00150.1.sm.mkhc, Zpz_sc02089.1.g00040.1.am.mk, Zpz_sc00559.1.g00230.1.sm.mk,
Zpz_sc07645.1.g00010.1.sm.mk, Zpz_sc00096.1.g00210.1.sm.mk, Zpz_sc06082.1.g00020.1.am.mk, Zpz_sc01315.1.g00040.1.am.mk, Zpz_sc00002.1.g00170.1.sm.mkhc, Zpz_sc02733.1.g00030.1.am.mk, Zpz_sc02733.1.g00020.1.am.mkhc, Zpz_sc04236.1.g00030.1.am.mk, Zpz_sc00526.1.g00050.1.am.mk, Zpz_sc03260.1.g00050.1.sm.mkhc, Zpz_sc00107.1.g00100.1.sm.mkhc, Zpz_sc02428.1.g00030.1.am.mk, Zpz_sc02871.1.g00030.1.sm.mk, Zpz_sc03360.1.g00070.1.sm.mk, Zpz_sc00680.1.g00130.1.am.mk, Zpz_sc02919.1.g00070.1.sm.mk, Zpz_sc06957.1.g00010.1.am.mk, Zpz_sc02912.1.g00020.1.am.mkhc, Zpz_sc02371.1.g00030.1.sm.mkhc, Zpz_sc00037.1.g00290.1.sm.mkhc, Zpz_sc03877.1.g00020.1.sm.mk, Zpz_sc01775.1.g00080.1.am.mkhc, Zpz_sc00868.1.g00140.1.sm.mkhc, Zpz_sc00137.1.g00120.1.sm.mk, Zpz_sc02279.1.g00090.1.am.mk
